# Lysine degradation - Marinobacter salarius
KEGG pathway msr00310
Organism: Marinobacter salarius (Prokaryotes > Bacteria > other Gammaproteobacteria > Marinobacter)
Projected from a reference pathway through KEGG orthologs, so not all of it need apply to this organism.
Class: Metabolism > Amino acid metabolism

Reactions
5-Aminopentanoate <=> 5-Oxopentanoate. 5-Aminopentanoate + 2-Oxoglutarate <=> 5-Oxopentanoate + L-Glutamate (R02274, EC 2.6.1.48). Catalysed by 4-aminobutyrate aminotransferase / (S)-3-amino-2-methylpropionate transaminase / 5-aminovalerate transaminase: AU15_04190.
5-Oxopentanoate <=> Glutarate. 5-Oxopentanoate + NAD+ + H2O <=> Glutarate + NADH + H+ (R02401, EC 1.2.1.20). Catalysed by succinate-semialdehyde dehydrogenase / glutarate-semialdehyde dehydrogenase: gabD (AU15_15930), gabD (AU15_01565).
Glutarate => Glutaryl-CoA. Glutarate + Succinyl-CoA <=> Glutaryl-CoA + Succinate (R13035, EC 2.8.3.-). Catalysed by glutaryl-CoA transferase: AU15_15925.
Crotonoyl-CoA => (S)-3-Hydroxybutanoyl-CoA. (S)-3-Hydroxybutanoyl-CoA <=> Crotonoyl-CoA + H2O (R03026, EC 4.2.1.17). Catalysed by enoyl-CoA hydratase: AU15_21970.
Acetoacetyl-CoA => Acetyl-CoA. 2 Acetyl-CoA <=> CoA + Acetoacetyl-CoA (R00238, EC 2.3.1.9). Catalysed by acetyl-CoA C-acetyltransferase: AU15_13750, AU15_01420, AU15_01005.
L-Lysine <=> D-Lysine (R00460, EC 5.1.1.10). Catalysed by amino-acid racemase: AU15_06570.
[Dihydrolipoyllysine-residue succinyltransferase] S-glutaryldihydrolipoyllysine => Glutaryl-CoA. Glutaryl-CoA + Enzyme N6-(dihydrolipoyl)lysine <=> CoA + [Dihydrolipoyllysine-residue succinyltransferase] S-glutaryldihydrolipoyllysine (R02571, EC 2.3.1.61). Catalysed by 2-oxoglutarate dehydrogenase E2 component (dihydrolipoamide succinyltransferase): AU15_07090.
Enzyme N6-(dihydrolipoyl)lysine => Enzyme N6-(lipoyl)lysine. Enzyme N6-(dihydrolipoyl)lysine + NAD+ <=> Enzyme N6-(lipoyl)lysine + NADH + H+ (R07618, EC 1.8.1.4). Catalysed by dihydrolipoyl dehydrogenase: AU15_07095, AU15_02415.
4-Trimethylammoniobutanal => 4-Trimethylammoniobutanoate. 4-Trimethylammoniobutanal + NAD+ + H2O <=> 4-Trimethylammoniobutanoate + NADH + H+ (R03283, EC 1.2.1.3). Catalysed by aldehyde dehydrogenase (NAD+): AU15_22185, AU15_18945.
